Phosphatidylethanolamine biosynthesis in Prunus yedoensis var. nudiflora

Class: Phospholipid metabolism. Proteins placed by automatic annotation (unreviewed entries).

Sub-pathway: phosphatidylethanolamine from CDP-diacylglycerol
Step 1 of 2: CDP-diacylglycerol--serine O-phosphatidyltransferase (EC 2.7.8.8). Genes: Pyn_30619 (A0A314UA54), Pyn_21574 (A0A314Y547)
  a CDP-1,2-diacyl-sn-glycerol + L-serine = a 1,2-diacyl-sn-glycero-3-phospho-L-serine + CMP + H(+) [RHEA:16913]
Step 2 of 2: phosphatidylserine decarboxylase (EC 4.1.1.65). Genes: PSD2 (Pyn_23763, A0A314URM2), Pyn_07158 (A0A314Z6E3)
  a 1,2-diacyl-sn-glycero-3-phospho-L-serine + H(+) = a 1,2-diacyl-sn-glycero-3-phosphoethanolamine + CO2 [RHEA:20828]

Sub-pathway: phosphatidylethanolamine from ethanolamine
Step 2 of 3: ethanolamine-phosphate cytidylyltransferase (EC 2.7.7.14). Genes: Pyn_21452 (A0A314YSJ3)
  phosphoethanolamine + CTP + H(+) = CDP-ethanolamine + diphosphate [RHEA:24592]

Not placed at a step:
Other members. Genes: Pyn_19547 (A0A314XRI2), Pyn_17323 (A0A314Y8G0), Pyn_12321 (A0A314YNL9), Pyn_35343 (A0A314Z742)
